Organism: Erigeron canadensis
Source: MapMan bin assignment (PLAZA 5.0)

Genes assigned to this bin (2):
- ECA240G4482
- ECA234G0444

MapMan bin: Coenzyme metabolism > tetrahydrofolate metabolism > dihydrofolate reductase
Identifier: 7.5.5
Parent bin: Coenzyme metabolism > tetrahydrofolate metabolism
